Organism: Oryza sativa Kitaake
Source: MapMan bin assignment (PLAZA 5.0)

Alpha chain (2):
OsKitaake11g239300, OsKitaake12g180200

Beta chain (1):
OsKitaake01g137500

MapMan bin: Lipid metabolism > fatty acid biosynthesis > citrate shuttle > ATP-dependent citrate lyase heterodimer
Identifier: 5.1.1.2
Parent bin: Lipid metabolism > fatty acid biosynthesis > citrate shuttle
Child terms with annotated genes: Lipid metabolism > fatty acid biosynthesis > citrate shuttle > ATP-dependent citrate lyase heterodimer > alpha chain (2); Lipid metabolism > fatty acid biosynthesis > citrate shuttle > ATP-dependent citrate lyase heterodimer > beta chain (1)
